A KEGG organism pathway
Organism: Geobacillus thermocatenulatus (Prokaryotes > Bacteria > Bacilli > Geobacillus)
Derived from the reference map by orthology, which does not show that the pathway is active here.

## Reactions
* Succinate + Quinone => Fumarate + Hydroquinone. Quinone + Succinate <=> Hydroquinone + Fumarate (R02164, EC 1.3.5.1). Catalysed by succinate dehydrogenase flavoprotein subunit: GT3921_06085; succinate dehydrogenase iron-sulfur subunit: GT3921_06090; succinate dehydrogenase cytochrome b subunit: GT3921_06080.
* Ubiquinone + NADH + H+ => Ubiquinol + NAD+. Ubiquinone + NADH + H+ + 4 H+ <=> Ubiquinol + NAD+ + 4 H+ (R11945, EC 7.1.1.2). Catalysed by NADH-quinone oxidoreductase subunit A: GT3921_02175; NADH-quinone oxidoreductase subunit B: GT3921_02180; NADH-quinone oxidoreductase subunit C: GT3921_02185; NADH-quinone oxidoreductase subunit D: GT3921_02190; NADH-quinone oxidoreductase subunit H: GT3921_02195; NADH-quinone oxidoreductase subunit I: GT3921_02200; NADH-quinone oxidoreductase subunit J: GT3921_02205; NADH-quinone oxidoreductase subunit K: GT3921_02210; NADH-quinone oxidoreductase subunit L: GT3921_02215; NADH-quinone oxidoreductase subunit M: GT3921_02220; NADH-quinone oxidoreductase subunit N: GT3921_02225.

## Other genes on the map
* GT3921_04360: FAD-dependent oxidoreductase [K03885; EC 1.6.5.9]
* GT3921_08545: menaquinol-cytochrome C reductase [K03886; EC 7.1.1.8]
* GT3921_14985: menaquinol-cytochrome C reductase [K03886; EC 7.1.1.8]
* GT3921_08550: cytochrome b6 [K03887; EC 7.1.1.8]
* GT3921_08555: cytochrome C oxidase Cbb3 [K03888; EC 7.1.1.8]
* GT3921_14090: protoheme IX farnesyltransferase [K02257; EC 2.5.1.141]
* GT3921_14070: cytochrome c oxidase subunit IVB [K02277; EC 7.1.1.9]
* GT3921_14075: cytochrome (ubi)quinol oxidase subunit III [K02276; EC 7.1.1.9]
* GT3921_11660: cytochrome C [K02274; EC 7.1.1.9]
* GT3921_14080: cytochrome c oxidase subunit I [K02274; EC 7.1.1.9]
* GT3921_11655: cytochrome B5 [K02275; EC 7.1.1.9]
* GT3921_14085: cytochrome c oxidase subunit II [K02275; EC 7.1.1.9]
* GT3921_14095: heme A synthase [K02259; EC 1.17.99.9]
* GT3921_01690: cytochrome aa3 quinol oxidase subunit IV [K02829; EC 7.1.1.5]
* GT3921_01685: cytochrome aa3 quinol oxidase subunit III [K02828; EC 7.1.1.5]
* GT3921_01680: cytochrome ubiquinol oxidase subunit I [K02827; EC 7.1.1.5]
* GT3921_01675: cytochrome aa3 quinol oxidase subunit II [K02826; EC 7.1.1.5]
* GT3921_05090: cytochrome ubiquinol oxidase subunit I [K00425; EC 7.1.1.7]
* GT3921_05085: hypothetical protein [K00426; EC 7.1.1.7]
* GT3921_02155: F0F1 ATP synthase subunit alpha [K02111; EC 7.1.2.2, 7.2.2.1]
* GT3921_02165: F0F1 ATP synthase subunit beta [K02112; EC 7.1.2.2, 7.2.2.1]
* GT3921_02160: F0F1 ATP synthase subunit gamma [K02115]
* GT3921_02150: F0F1 ATP synthase subunit delta [K02113]
* GT3921_02170: F0F1 ATP synthase subunit epsilon [K02114]
* GT3921_02135: F0F1 ATP synthase subunit A [K02108]
* GT3921_02145: ATP synthase F0 subunit B [K02109]
* GT3921_02140: F0F1 ATP synthase subunit C [K02110]
* GT3921_08270: inorganic diphosphatase [K01507; EC 3.6.1.1]
* GT3921_03705: pyrophosphatase PpaX [K06019; EC 3.6.1.1]

The pathway described above: Oxidative phosphorylation - Geobacillus thermocatenulatus
KEGG pathway gtm00190
Class: Metabolism > Energy metabolism

## Modules complete in this genome
* Cytochrome bc1 complex respiratory unit (M00151)
* Cytochrome c oxidase, prokaryotes (M00155)
* Cytochrome aa3-600 menaquinol oxidase (M00416)
* F-type ATPase, prokaryotes and chloroplasts (M00157)
